Mycolic acid biosynthesis in Streptomyces triticirhizae

Class: Lipid metabolism. Proteins placed by automatic annotation (unreviewed entries).

Member: enoyl-[acyl-carrier-protein] reductase (NADH) (EC 1.3.1.9). Genes: fabI (EBN88_23040, A0A3M2LJ57)
  a 2,3-saturated acyl-[ACP] + NAD(+) = a (2E)-enoyl-[ACP] + NADH + H(+) [RHEA:10240]
